Pathway: Polyketide sugar unit biosynthesis - Mycolicibacterium duvalii
KEGG pathway mdu00523
Organism: Mycolicibacterium duvalii (Prokaryotes > Bacteria > Actinomycetota > Mycolicibacterium)
The steps and any description are KEGG's general ones. This genome's genes are matched to them by orthology.
Only part of this genome's gene assignments is listed here.
Class: Metabolism > Metabolism of terpenoids and polyketides

[dTDP-L-Rha biosynthesis, Glc-1P => dTDP-L-Rha (module M00793, complete in this genome)]
(1) D-Glucose 1-phosphate => dTDP-glucose. Reaction R02328.
(2) dTDP-glucose => dTDP-4-oxo-6-deoxy-D-glucose. dTDP-glucose <=> dTDP-4-oxo-6-deoxy-D-glucose + H2O (R06513, EC 4.2.1.46). Catalysed by dTDP-glucose 4,6-dehydratase: rmlB (MDUV_33680).
(3) dTDP-4-oxo-6-deoxy-D-glucose <=> dTDP-4-dehydro-beta-L-rhamnose (R06514, EC 5.1.3.13). Catalysed by dTDP-4-dehydrorhamnose 3,5-epimerase: rmlC (MDUV_33690).
(4) dTDP-4-dehydro-beta-L-rhamnose => dTDP-L-rhamnose. dTDP-L-rhamnose + NADP+ <=> dTDP-4-dehydro-beta-L-rhamnose + NADPH + H+ (R02777, EC 1.1.1.133). Catalysed by dTDP-4-dehydrorhamnose reductase: rmlD (MDUV_28130).

[Further reactions]
  dTDP-6-deoxy-beta-L-talose <=> dTDP-L-rhamnose (R10279, EC 5.1.3.25). Catalysed by dTDP-L-rhamnose 4-epimerase: galE3 (MDUV_36880).

[Modules complete in this genome]
  dTDP-L-Rha biosynthesis, Glc-1P => dTDP-L-Rha (M00793)
